Snx7
Organism: Mus musculus (translated from human by orthology)
Identifier: Q9CY18
Protein name: Sorting nexin-7

Regulation collected from pathway and interaction resources:
- Ar (Androgen receptor) regulates transcription of Snx7 [HTRIdb; PMID 20610535]
- Foxp3 (Forkhead box protein P3) regulates transcription of Snx7 [HTRIdb; PMID 20554955]
- Binding partners, no direction known: Crk [DOMINO, SPIKE; PMID 17474147]; Nck1 [DOMINO, SPIKE; PMID 17474147]; Plcg1 [DOMINO, InnateDB, SPIKE; PMID 17474147]; Snx4 [HINT, HuRI, IntAct; PMID 23085988, 33961781, 35271311, 32296183]; Tex11 [HPRD, IntAct, SPIKE; PMID 16189514, 25416956, 16713569]